# protein > synthesis > ribosomal protein > prokaryotic > chloroplast > 50S subunit > PSRP6

Organism: Physcomitrium patens
Source: MapMan bin assignment (MapMan 3, cosmoss V1.6)

Genes assigned to this bin (1):
- Pp1s74_226V6.1

Identifier: 29.2.1.1.1.2.86
Parent bin: protein > synthesis > ribosomal protein > prokaryotic > chloroplast > 50S subunit
